Pathway: Arginine and proline metabolism - Gardnerella swidsinskii
KEGG pathway gsw00330
Organism: Gardnerella swidsinskii (Prokaryotes > Bacteria > Actinomycetota > Gardnerella)
Genes are placed on KEGG's reference pathway by orthology. The organism may not use every step.
Class: Metabolism > Amino acid metabolism

## Proline biosynthesis, glutamate => proline (module M00015, complete in this genome)
1) L-Glutamate => L-Glutamyl 5-phosphate. ATP + L-Glutamate <=> ADP + L-Glutamyl 5-phosphate (R00239, EC 2.7.2.11). Catalysed by glutamate 5-kinase: proB (K9E37_02510).
2) L-Glutamyl 5-phosphate => L-Glutamate 5-semialdehyde. L-Glutamate 5-semialdehyde + Orthophosphate + NADP+ <=> L-Glutamyl 5-phosphate + NADPH + H+ (R03313, EC 1.2.1.41). Catalysed by glutamate-5-semialdehyde dehydrogenase: K9E37_01440.
3) L-Glutamate 5-semialdehyde <=> (S)-1-Pyrroline-5-carboxylate. L-Glutamate 5-semialdehyde <=> (S)-1-Pyrroline-5-carboxylate + H2O (R03314). Non-enzymatic.
4) (S)-1-Pyrroline-5-carboxylate <=> L-Proline. L-Proline + NADP+ <=> (S)-1-Pyrroline-5-carboxylate + NADPH + H+ (R01251, EC 1.5.1.2). Catalysed by pyrroline-5-carboxylate reductase: proC (K9E37_06365).

## Further reactions
- (S)-1-Pyrroline-5-carboxylate <=> L-Proline. L-Proline + NAD+ <=> (S)-1-Pyrroline-5-carboxylate + NADH + H+ (R01248, EC 1.5.1.2). Catalysed by pyrroline-5-carboxylate reductase: proC.
- L-1-Pyrroline-3-hydroxy-5-carboxylate => Hydroxyproline. Hydroxyproline + NAD+ <=> L-1-Pyrroline-3-hydroxy-5-carboxylate + NADH + H+ (R03291, EC 1.5.1.2). Catalysed by pyrroline-5-carboxylate reductase: proC.
- L-1-Pyrroline-3-hydroxy-5-carboxylate => Hydroxyproline. Hydroxyproline + NADP+ <=> L-1-Pyrroline-3-hydroxy-5-carboxylate + NADPH + H+ (R03293, EC 1.5.1.2). Catalysed by pyrroline-5-carboxylate reductase: proC.
- L-erythro-4-Hydroxyglutamate => (4R)-4-Hydroxy-2-oxoglutarate. L-erythro-4-Hydroxyglutamate + 2-Oxoglutarate <=> (4R)-4-Hydroxy-2-oxoglutarate + L-Glutamate (R05052, EC 2.6.1.1). Catalysed by aspartate aminotransferase: K9E37_02505.

## Modules complete in this genome
- Proline biosynthesis, glutamate => proline (M00015)
